Organism: Digitaria exilis
Source: MapMan bin assignment (PLAZA 5.0)

Genes assigned to this bin (7):
Dexi3B01G0017260 Dexi3A01G0016800 Dexi5A01G0028240 Dexi5A01G0023470 Dexi5B01G0028480 Dexi5B01G0023690 Dexi5B01G0028500

MapMan bin: Cell wall organisation > cutin and suberin > cuticular lipid formation > acyl-reduction pathway > wax ester synthase and diacylglycerol acyltransferase
Identifier: 21.9.1.6.2
Parent bin: Cell wall organisation > cutin and suberin > cuticular lipid formation > acyl-reduction pathway
